Lipoprotein biosynthesis (signal peptide cleavage) in Leptospira saintgironsiae

Class: Protein modification. Proteins placed by automatic annotation (unreviewed entries).

Other members. Genes: lspA (CH362_14560, A0A2M9YAG0)
